Organism: Pandoraea terrigena. Proteins placed by automatic annotation (unreviewed entries).

Sub-pathway: pyridoxal 5'-phosphate from pyridoxine 5'-phosphate
Step 1 of 1: pyridoxal 5'-phosphate synthase (EC 1.4.3.5). Genes: pdxH (PTE31013_03697, A0A5E4X581)
  pyridoxine 5'-phosphate + O2 = pyridoxal 5'-phosphate + H2O2 [RHEA:15149]
  pyridoxamine 5'-phosphate + O2 + H2O = pyridoxal 5'-phosphate + H2O2 + NH4(+) [RHEA:15817]

Pathway: pyridoxal 5'-phosphate salvage (cofactor metabolism) in Pandoraea terrigena.
